A KEGG organism pathway
Organism: Janibacter cremeus (Prokaryotes > Bacteria > Actinomycetota > Janibacter)
Genes are placed on KEGG's reference pathway by orthology. The organism may not use every step.

## Reaction sequence 1
1. UMP <=> UDP. ATP + UMP <=> ADP + UDP (R00158, EC 2.7.4.22). Catalysed by uridylate kinase: pyrH (O9K63_01525).
2. UDP <=> UTP. ATP + UDP <=> ADP + UTP (R00156, EC 2.7.4.6). Catalysed by nucleoside-diphosphate kinase: ndk (O9K63_06805).
3. UTP => CTP. ATP + UTP + Ammonia <=> ADP + Orthophosphate + CTP (R00571, EC 6.3.4.2). Catalysed by CTP synthase: O9K63_05665. Alternatively: ATP + UTP + L-Glutamine + H2O <=> ADP + Orthophosphate + CTP + L-Glutamate (R00573, EC 6.3.4.2). Catalysed by CTP synthase: O9K63_05665.
4. CTP <=> CDP. ATP + CDP <=> ADP + CTP (R00570, EC 2.7.4.6). Catalysed by nucleoside-diphosphate kinase: ndk.

## Reaction sequence 2
1. L-Glutamine => Carbamoyl phosphate. 2 ATP + L-Glutamine + HCO3- + H2O <=> 2 ADP + Orthophosphate + L-Glutamate + Carbamoyl phosphate (R00575, EC 6.3.5.5). Catalysed by carbamoyl-phosphate synthase large subunit: carB (O9K63_05515); carbamoyl-phosphate synthase small subunit: carA (O9K63_05520).
2. Carbamoyl phosphate => N-Carbamoyl-L-aspartate. Carbamoyl phosphate + L-Aspartate <=> Orthophosphate + N-Carbamoyl-L-aspartate (R01397, EC 2.1.3.2). Catalysed by aspartate carbamoyltransferase catalytic subunit: O9K63_05530.
3. N-Carbamoyl-L-aspartate <=> (S)-Dihydroorotate. (S)-Dihydroorotate + H2O <=> N-Carbamoyl-L-aspartate (R01993, EC 3.5.2.3). Catalysed by dihydroorotase: O9K63_05525.
4. (S)-Dihydroorotate <=> Orotate. (S)-Dihydroorotate + NAD+ <=> Orotate + H+ + NADH (R01869, EC 1.3.1.14). Catalysed by dihydroorotate dehydrogenase electron transfer subunit: O9K63_05510; dihydroorotate dehydrogenase (NAD+) catalytic subunit: O9K63_05505.
5. Orotate + 5-Phospho-alpha-D-ribose 1-diphosphate <=> Orotidine 5'-phosphate. Orotidine 5'-phosphate + Diphosphate <=> Orotate + 5-Phospho-alpha-D-ribose 1-diphosphate (R01870, EC 2.4.2.10). Catalysed by orotate phosphoribosyltransferase: pyrE (O9K63_10525).
6. Orotidine 5'-phosphate => UMP. Orotidine 5'-phosphate <=> UMP + CO2 (R00965, EC 4.1.1.23). Catalysed by orotidine-5'-phosphate decarboxylase: pyrF (O9K63_05500).

## Reaction sequence 3
1. UDP => dUDP. dUDP + Thioredoxin disulfide + H2O <=> Thioredoxin + UDP (R02018, EC 1.17.4.1). Catalysed by ribonucleoside-diphosphate reductase alpha chain: O9K63_02080.
2. dUDP <=> dUTP. ATP + dUDP <=> ADP + dUTP (R02331, EC 2.7.4.6). Catalysed by nucleoside-diphosphate kinase: ndk.
3. dUTP => dUMP. dUTP + H2O <=> dUMP + Diphosphate (R02100, EC 3.6.1.23). Catalysed by dUTP diphosphatase: dut (O9K63_03995).
4. dUMP => dTMP. dUMP + 5,10-Methylenetetrahydrofolate <=> Dihydrofolate + dTMP (R02101, EC 2.1.1.45). Catalysed by thymidylate synthase: O9K63_06630.
5. dTMP => dTDP. ATP + dTMP <=> ADP + dTDP (R02094, EC 2.7.4.9). Catalysed by dTMP kinase: tmk (O9K63_09170).
6. dTDP <=> dTTP. ATP + dTDP <=> ADP + dTTP (R02093, EC 2.7.4.6). Catalysed by nucleoside-diphosphate kinase: ndk.

## Reaction sequence 4
1. ADP => dADP. dADP + Thioredoxin disulfide + H2O <=> Thioredoxin + ADP (R02017, EC 1.17.4.1). Catalysed by ribonucleoside-diphosphate reductase alpha chain: O9K63_02080.
2. dADP => dATP. ATP + dADP <=> ADP + dATP (R01137, EC 2.7.4.6). Catalysed by nucleoside-diphosphate kinase: ndk.
3. New starting compound: GDP => dGDP. dGDP + Thioredoxin disulfide + H2O <=> GDP + Thioredoxin (R02019, EC 1.17.4.1). Catalysed by ribonucleoside-diphosphate reductase alpha chain: O9K63_02080.
4. dGDP => dGTP. ATP + dGDP <=> ADP + dGTP (R01857, EC 2.7.4.6). Catalysed by nucleoside-diphosphate kinase: ndk.
5. New starting compound: CDP => dCDP. dCDP + Thioredoxin disulfide + H2O <=> Thioredoxin + CDP (R02024, EC 1.17.4.1). Catalysed by ribonucleoside-diphosphate reductase alpha chain: O9K63_02080.
6. dCDP <=> dCTP. ATP + dCDP <=> ADP + dCTP (R02326, EC 2.7.4.6). Catalysed by nucleoside-diphosphate kinase: ndk.
7. New starting compound: UDP => dUDP. Reaction R02018 (O9K63_02080), as in step 1 of reaction sequence 3.
8. dUDP <=> dUTP. Reaction R02331 (ndk), as in step 2 of reaction sequence 3.

## Further reactions
(Z)-3-Ureidoacrylate peracid => (Z)-3-Peroxyaminoacrylate. (Z)-3-Ureidoacrylate peracid + H2O <=> (Z)-3-Peroxyaminoacrylate + Carbamate (R09947, EC 3.5.1.110). Catalysed by ureidoacrylate peracid hydrolase: O9K63_13415.
Uracil => UMP. UMP + Diphosphate <=> Uracil + 5-Phospho-alpha-D-ribose 1-diphosphate (R00966, EC 2.4.2.9). Catalysed by uracil phosphoribosyltransferase: upp (O9K63_09620); pyrimidine operon attenuation protein / uracil phosphoribosyltransferase: pyrR (O9K63_05535).
UMP => Uridine. UMP + H2O <=> Uridine + Orthophosphate (R00963, EC 3.1.3.5). Catalysed by 5'-nucleotidase: O9K63_13680; 5'-nucleotidase: O9K63_14780; 5'/3'-nucleotidase: O9K63_02655.
dUMP => dUDP. ATP + dUMP <=> ADP + dUDP (R02098, EC 2.7.4.9). Catalysed by dTMP kinase: tmk.
dUMP => Deoxyuridine. dUMP + H2O <=> Deoxyuridine + Orthophosphate (R02102, EC 3.1.3.5). Catalysed by 5'-nucleotidase: O9K63_13680; 5'-nucleotidase: O9K63_14780; 5'/3'-nucleotidase: O9K63_02655.
Deoxyuridine => dUMP. ATP + Deoxyuridine <=> ADP + dUMP (R02099, EC 2.7.1.21). Catalysed by thymidine kinase: O9K63_03970.
Deoxyuridine <=> Uracil. Deoxyuridine + Orthophosphate <=> Uracil + 2-Deoxy-D-ribose 1-phosphate (R02484, EC 2.4.2.4). Catalysed by thymidine phosphorylase: O9K63_07925.
dTMP => Thymidine. dTMP + H2O <=> Thymidine + Orthophosphate (R01569, EC 3.1.3.5). Catalysed by 5'-nucleotidase: O9K63_13680; 5'-nucleotidase: O9K63_14780; 5'/3'-nucleotidase: O9K63_02655.
Thymidine => dTMP. ATP + Thymidine <=> ADP + dTMP (R01567, EC 2.7.1.21). Catalysed by thymidine kinase: O9K63_03970.
Thymidine <=> Thymine + 2-Deoxy-D-ribose 1-phosphate. Thymidine + Orthophosphate <=> Thymine + 2-Deoxy-D-ribose 1-phosphate (R01570, EC 2.4.2.4). Catalysed by thymidine phosphorylase: O9K63_07925.
dTTP => dTMP. dTTP + H2O <=> dTMP + Diphosphate (R11323, EC 3.6.1.-). Catalysed by nucleoside triphosphate pyrophosphatase: O9K63_07815.
Ureidoacrylate => Aminoacrylate + Carbamate. Ureidoacrylate + H2O <=> Aminoacrylate + Carbamate (R09980, EC 3.5.1.110). Catalysed by ureidoacrylate peracid hydrolase: O9K63_13415.
UTP => UMP. UTP + H2O <=> UMP + Diphosphate (R00662, EC 3.6.1.-). Catalysed by nucleoside triphosphate pyrophosphatase: O9K63_07815.
CTP => CMP. CTP + H2O <=> CMP + Diphosphate (R00515, EC 3.6.1.-). Catalysed by nucleoside triphosphate pyrophosphatase: O9K63_07815.
CMP => Cytidine. CMP + H2O <=> Cytidine + Orthophosphate (R00511, EC 3.1.3.5). Catalysed by 5'-nucleotidase: O9K63_13680; 5'-nucleotidase: O9K63_14780; 5'/3'-nucleotidase: O9K63_02655.
CMP <=> CDP. ATP + CMP <=> ADP + CDP (R00512, EC 2.7.4.25). Catalysed by CMP/dCMP kinase: cmk (O9K63_04415).
dCMP => dUMP. dCMP + H2O <=> dUMP + Ammonia (R01663, EC 3.5.4.12). Catalysed by dCMP deaminase: O9K63_15955.
dCMP => Deoxycytidine. dCMP + H2O <=> Deoxycytidine + Orthophosphate (R01664, EC 3.1.3.5). Catalysed by 5'-nucleotidase: O9K63_13680; 5'-nucleotidase: O9K63_14780; 5'/3'-nucleotidase: O9K63_02655.
dCMP <=> dCDP. ATP + dCMP <=> ADP + dCDP (R01665, EC 2.7.4.25). Catalysed by CMP/dCMP kinase: cmk.
2'-Deoxy-5-hydroxymethylcytidine-5'-diphosphate => 2'-Deoxy-5-hydroxymethylcytidine-5'-triphosphate. 2'-Deoxy-5-hydroxymethylcytidine-5'-diphosphate + ATP <=> 2'-Deoxy-5-hydroxymethylcytidine-5'-triphosphate + ADP (R00139, EC 2.7.4.6). Catalysed by nucleoside-diphosphate kinase: ndk.
Deoxycytidine => Deoxyuridine. Deoxycytidine + H2O <=> Deoxyuridine + Ammonia (R02485, EC 3.5.4.5). Catalysed by cytidine deaminase: O9K63_07930.
dCTP => dUTP. dCTP + H2O <=> dUTP + Ammonia (R02325, EC 3.5.4.13). Catalysed by dCTP deaminase: dcd (O9K63_09910).
Cytidine => Uridine. Cytidine + H2O <=> Uridine + Ammonia (R01878, EC 3.5.4.5). Catalysed by cytidine deaminase: O9K63_07930.
3'-UMP => Uridine. 3'-UMP + H2O <=> Uridine + Orthophosphate (R01877, EC 3.1.3.6). Catalysed by 5'/3'-nucleotidase: O9K63_02655.
3'-CMP => Cytidine. 3'-CMP + H2O <=> Cytidine + Orthophosphate (R02370, EC 3.1.3.6). Catalysed by 5'/3'-nucleotidase: O9K63_02655.

## Compounds on the reference map, across all species
UDP; DNA; RNA; CMP; CTP; L-Glutamine; UTP; Urea; beta-Alanine; UMP; Uracil; CDP; 5-Phospho-alpha-D-ribose 1-diphosphate; Carbamoyl phosphate; Thymine; Thymidine; 3-Oxopropanoate; dCMP; Orotate; Uridine; (S)-Dihydroorotate; dTDP; dTMP; dUMP; Cytosine; Malonate; 5,6-Dihydrouracil; N-Carbamoyl-L-aspartate; dCTP; dTTP; dUTP; Cytidine; Deoxyuridine; 2-Deoxy-D-ribose 1-phosphate; dCDP; Barbiturate; Deoxycytidine; 3',5'-Cyclic CMP; 3-Hydroxypropanoate; Orotidine 5'-phosphate; Pseudouridine 5'-phosphate; (R)-3-Amino-2-methylpropanoate; dUDP; 3'-UMP; Carbamate; Pseudouridine; Methylmalonate; 2',3'-Cyclic CMP; 2',3'-Cyclic UMP; 5-Methylcytosine; 3-Ureidopropionate; 5-Hydroxymethyldeoxycytidylate; 5-Methylbarbiturate; 3'-CMP; P1,P4-Bis(5'-uridyl) tetraphosphate; 2'-Deoxy-5-hydroxymethylcytidine-5'-diphosphate; 2'-Deoxy-5-hydroxymethylcytidine-5'-triphosphate; 3-Oxo-3-ureidopropanoate; (Z)-3-Ureidoacrylate peracid; (Z)-3-Peroxyaminoacrylate; Aminoacrylate; Ureidoacrylate; 3-Oxo-3-ureidoisobutyrate; (R)-5,6-Dihydrothymine; (R)-3-Ureidoisobutyrate; 3',5'-Cyclic UMP

This pathway is Pyrimidine metabolism - Janibacter cremeus.
KEGG pathway jcr00240
Class: Metabolism > Nucleotide metabolism

## Modules complete in this genome
Pyrimidine ribonucleotide biosynthesis, UMP => UDP/UTP,CDP/CTP (M00052)

## Related pathways
Pentose phosphate pathway; Arginine biosynthesis; Alanine, aspartate and glutamate metabolism; Valine, leucine and isoleucine degradation; beta-Alanine metabolism
